Arabinogalactan biosynthesis - Mycobacterium - Streptomyces actuosus
KEGG pathway sact00572
Organism: Streptomyces actuosus (Prokaryotes > Bacteria > Actinomycetota > Streptomyces)
Projected from a reference pathway through KEGG orthologs, so not all of it need apply to this organism.
Only part of this genome's gene assignments is listed here.
Class: Metabolism > Glycan biosynthesis and metabolism

Reactions
Decaprenol phosphate + UDP-N-acetyl-D-glucosamine => GlcNAc-pyrophosphoryldecaprenol. UDP-N-acetyl-D-glucosamine + Decaprenol phosphate <=> UMP + GlcNAc-pyrophosphoryldecaprenol (R12075, EC 2.7.8.35). Catalysed by UDP-GlcNAc:undecaprenyl-phosphate/decaprenyl-phosphate GlcNAc-1-phosphate transferase: DMT42_20745, DMT42_26610.
